Pathway: Amino sugar and nucleotide sugar metabolism - Yoonia algicola
KEGG pathway yag00520
Organism: Yoonia algicola (Prokaryotes > Bacteria > Alphaproteobacteria > Yoonia)
The steps and any description are KEGG's general ones. This genome's genes are matched to them by orthology.
Only part of this genome's gene assignments is listed here.
Class: Metabolism > Glycan biosynthesis and metabolism

UDP-MurNAc biosynthesis, Fru-6P => UDP-MurNAc (module M00995, partly present)
1) D-Fructose 6-phosphate => D-Glucosamine 6-phosphate. Reaction R00768.
2) D-Glucosamine 6-phosphate <=> alpha-D-Glucosamine 1-phosphate. alpha-D-Glucosamine 1-phosphate <=> D-Glucosamine 6-phosphate (R02060, EC 5.4.2.10). Catalysed by phosphoglucosamine mutase: glmM (AABB28_02375).
3) alpha-D-Glucosamine 1-phosphate => N-Acetyl-alpha-D-glucosamine 1-phosphate. Acetyl-CoA + alpha-D-Glucosamine 1-phosphate <=> CoA + N-Acetyl-alpha-D-glucosamine 1-phosphate (R05332, EC 2.3.1.157). Catalysed by bifunctional UDP-N-acetylglucosamine pyrophosphorylase / glucosamine-1-phosphate N-acetyltransferase: glmU (AABB28_07255).
4) N-Acetyl-alpha-D-glucosamine 1-phosphate => UDP-N-acetyl-alpha-D-glucosamine. UTP + N-Acetyl-alpha-D-glucosamine 1-phosphate <=> Diphosphate + UDP-N-acetyl-alpha-D-glucosamine (R00416, EC 2.7.7.23). Catalysed by bifunctional UDP-N-acetylglucosamine pyrophosphorylase / glucosamine-1-phosphate N-acetyltransferase: glmU.
5) UDP-N-acetyl-alpha-D-glucosamine => UDP-N-acetyl-3-(1-carboxyvinyl)-D-glucosamine. Phosphoenolpyruvate + UDP-N-acetyl-alpha-D-glucosamine <=> UDP-N-acetyl-3-(1-carboxyvinyl)-D-glucosamine + Orthophosphate (R00660, EC 2.5.1.7). Catalysed by UDP-N-acetylglucosamine 1-carboxyvinyltransferase: murA (AABB28_08405).
6) UDP-N-acetyl-3-(1-carboxyvinyl)-D-glucosamine => UDP-N-acetylmuramate. UDP-N-acetylmuramate + NAD+ <=> UDP-N-acetyl-3-(1-carboxyvinyl)-D-glucosamine + NADH + H+ (R03191, EC 1.3.1.98). Catalysed by UDP-N-acetylmuramate dehydrogenase: murB (AABB28_02170). Alternatively: UDP-N-acetylmuramate + NADP+ <=> UDP-N-acetyl-3-(1-carboxyvinyl)-D-glucosamine + NADPH + H+ (R03192, EC 1.3.1.98). Catalysed by UDP-N-acetylmuramate dehydrogenase: murB.

Further reactions
  UDP-glucose <=> UDP-alpha-D-galactose (R00291, EC 5.1.3.2). Catalysed by UDP-glucose 4-epimerase: galE (AABB28_15575).
  UDP-N-acetyl-alpha-D-glucosamine <=> UDP-N-acetyl-D-mannosamine (R00420, EC 5.1.3.14). Catalysed by UDP-N-acetylglucosamine 2-epimerase (non-hydrolysing): wecB (AABB28_15650).
  Chitobiose => N-Acetyl-D-glucosamine. Chitobiose + H2O <=> 2 N-Acetyl-D-glucosamine (R00022, EC 3.2.1.52). Catalysed by beta-N-acetylhexosaminidase: nagZ (AABB28_06185).
  alpha-D-Glucose 6-phosphate <=> beta-D-Fructose 6-phosphate (R02740, EC 5.3.1.9). Catalysed by glucose-6-phosphate isomerase: pgi (AABB28_03870).
  alpha-D-Glucose 6-phosphate <=> D-Fructose 6-phosphate (R13199, EC 5.3.1.9). Catalysed by glucose-6-phosphate isomerase: pgi.
  D-Glucose 1-phosphate <=> ADP-glucose. ATP + D-Glucose 1-phosphate <=> Diphosphate + ADP-glucose (R00948, EC 2.7.7.27). Catalysed by glucose-1-phosphate adenylyltransferase: glgC (AABB28_01995).
  D-Glucose 1-phosphate => dTDP-glucose. dTTP + D-Glucose 1-phosphate <=> Diphosphate + dTDP-glucose (R02328, EC 2.7.7.24). Catalysed by glucose-1-phosphate thymidylyltransferase: rfbA (AABB28_15605).
  D-Fructose => D-Fructose 6-phosphate. ATP + D-Fructose <=> ADP + D-Fructose 6-phosphate (R00760, EC 2.7.1.4). Catalysed by fructokinase: AABB28_00300.
